# OSTC
Organism: Homo sapiens

Predicted complexes listed under this subunit:
1. TEX2, ATP2A3, OSTC [hu.MAP3]
2. CSPG5, DLK1, LAPTM4A, MYORG, ANKRD13C, OSTC [hu.MAP]
3. SYNGR3, METTL16, A4GALT, OSTC, SLC39A9, MTFP1 [hu.MAP3]
4. SYNGR3, SLC25A17, FKRP, A4GALT, OSTC, SLC39A9, MTFP1 [hu.MAP3]